Brucella melitensis bv. 2 str. 63/9

Carbohydrate-active enzymes of this genome, by CAZy family (locus or protein name [GenBank protein]).
Taxonomy ID: 520465
Lineage: cellular organisms; Bacteria; Pseudomonadati; Pseudomonadota; Alphaproteobacteria; Hyphomicrobiales; Brucellaceae; Brucella/Ochrobactrum group; Brucella; Brucella melitensis group; Brucella melitensis; Brucella melitensis bv. 2
Glycoside Hydrolases (GH) in 22 proteins; GlycosylTransferases (GT) in 35 proteins; Carbohydrate Esterases (CE) in 3 proteins; Carbohydrate-Binding Modules (CBM) in 2 proteins

GH3 (1): DK61_512 [AIJ95758.1]
GH23 (4): DK61_2004 [AIJ95823.1]; DK61_733 [AIJ96033.1]; DK61_2068 [AIJ95521.1]; DK61_1314 [AIJ95273.1]
GH25 (3): DK61_2063 [AIJ95627.1]; DK61_2979 (fragment) [AIJ93980.1]; DK61_2980 (fragment) [AIJ94751.1]
GH26 (1): DK61_3035 [AIJ94734.1]
GH102 (1): DK61_1483 (MltA) [AIJ96782.1]
GH103 (4): DK61_2062 [AIJ95254.1]; DK61_2607 [AIJ94782.1]; DK61_1348 [AIJ95324.1]; DK61_1720 [AIJ96507.1]
GH108 (2): DK61_533 [AIJ96066.1]; DK61_413 [AIJ96298.1]
GH140 (1): DK61_2928 [AIJ93918.1]
GHnc (3): DK61_2475 [AIJ94676.1]; DK61_2606 [AIJ94856.1]; DK61_204 [AIJ96704.1]
GT2 (8): DK61_2669 [AIJ94331.1]; DK61_2920 [AIJ93962.1]; DK61_3031 (fragment) [AIJ94069.1]; DK61_3032 (fragment) [AIJ94384.1]; DK61_2924 [AIJ94310.1]; DK61_461 [AIJ95726.1]; DK61_1058 [AIJ95556.1]; DK61_2640 [AIJ94351.1]
GT4 (9): DK61_2915 [AIJ94207.1]; DK61_2013 [AIJ96656.1]; DK61_414 [AIJ95049.1]; DK61_833 [AIJ96753.1]; DK61_2914 [AIJ94828.1]; DK61_846 [AIJ96042.1]; DK61_2913 [AIJ94833.1]; DK61_2926 (fragment) [AIJ94800.1]; DK61_2925 (fragment) [AIJ93929.1]
GT19 (1): DK61_256 (LpxB) [AIJ95731.1]
GT25 (2): DK61_1036 [AIJ95359.1]; DK61_1924 [AIJ95311.1]
GT25+GT121 (1): DK61_758 [AIJ94946.1]
GT26 (1): DK61_2638 [AIJ94055.1]
GT28 (1): DK61_2078 (MurG) [AIJ95219.1]
GT30 (1): DK61_2739 [AIJ94233.1]
GT32 (1): DK61_290 [AIJ95526.1]
GT51 (4): DK61_478 [AIJ95006.1]; DK61_791 [AIJ96095.1]; DK61_1266 [AIJ96420.1]; DK61_1766 [AIJ95237.1]
GT83 (1): DK61_2671 [AIJ93958.1]
GT84+GH189+GH94 (1): DK61_1272 [AIJ96139.1]
GT119 (1): DK61_2077 (FtsW) [AIJ96173.1]
GTnc (2): DK61_416 [AIJ95713.1]; DK61_974 [AIJ95928.1]
CE4 (1): DK61_1013 (UraD) [AIJ96541.1]
CE9 (1): DK61_2240 (NagA) [AIJ94138.1]
CE11 (1): DK61_2085 (LpxC) [AIJ96490.1]
CBM50 (2): DK61_503 [AIJ94992.1]; DK61_930 [AIJ95100.1]